# One carbon pool by folate - Advenella alkanexedens
KEGG pathway aaln00670
Organism: Advenella alkanexedens (Prokaryotes > Bacteria > Betaproteobacteria > Advenella)
Derived from the reference map by orthology, which does not show that the pathway is active here.
Class: Metabolism > Metabolism of cofactors and vitamins

## C1-unit interconversion, prokaryotes (module M00140, partly present)
Step 1: Tetrahydrofolate <=> 5,10-Methylenetetrahydrofolate. 5,10-Methylenetetrahydrofolate + Glycine + H2O <=> Tetrahydrofolate + L-Serine (R00945, EC 2.1.2.1). Catalysed by glycine hydroxymethyltransferase: glyA (Q3V95_03735).
Step 2: 5,10-Methylenetetrahydrofolate <=> 5,10-Methenyltetrahydrofolate. 5,10-Methylenetetrahydrofolate + NADP+ <=> 5,10-Methenyltetrahydrofolate + NADPH (R01220, EC 1.5.1.5). Catalysed by methylenetetrahydrofolate dehydrogenase (NADP+) / methenyltetrahydrofolate cyclohydrolase: folD (Q3V95_08785).
Step 3: 5,10-Methenyltetrahydrofolate <=> 10-Formyltetrahydrofolate. 5,10-Methenyltetrahydrofolate + H2O <=> 10-Formyltetrahydrofolate + H+ (R01655, EC 3.5.4.9). Catalysed by methylenetetrahydrofolate dehydrogenase (NADP+) / methenyltetrahydrofolate cyclohydrolase: folD.
Step 4: 10-Formyltetrahydrofolate <=> Tetrahydrofolate. Reaction R00943. No gene is listed for this step.

## Further reactions
5-Methyltetrahydrofolate <=> Tetrahydrofolate. 5-Methyltetrahydrofolate + L-Homocysteine <=> Tetrahydrofolate + L-Methionine (R00946, EC 2.1.1.13). Catalysed by 5-methyltetrahydrofolate--homocysteine methyltransferase: metH (Q3V95_13265).
Tetrahydrofolate <=> 5,10-Methylenetetrahydrofolate. [Protein]-S8-aminomethyldihydrolipoyllysine + Tetrahydrofolate <=> Dihydrolipoylprotein + 5,10-Methylenetetrahydrofolate + Ammonia (R04125, EC 2.1.2.10). Catalysed by glycine cleavage system T protein (aminomethyltransferase): gcvT (Q3V95_04195).
5,10-Methylenetetrahydrofolate <=> Dihydrofolate. dUMP + 5,10-Methylenetetrahydrofolate <=> Dihydrofolate + dTMP (R02101, EC 2.1.1.45). Catalysed by thymidylate synthase: Q3V95_04215.
Dihydrofolate <=> Tetrahydrofolate. Tetrahydrofolate + NAD+ <=> Dihydrofolate + NADH + H+ (R00936, EC 1.5.1.3). Catalysed by dihydrofolate reductase: Q3V95_04210; dihydrofolate reductase (trimethoprim resistance protein): dfrA14 (Q3V95_10915).
Dihydrofolate <=> Tetrahydrofolate. Tetrahydrofolate + NADP+ <=> Dihydrofolate + NADPH + H+ (R00939, EC 1.5.1.3). Catalysed by dihydrofolate reductase: Q3V95_04210; dihydrofolate reductase (trimethoprim resistance protein): dfrA14.
5,10-Methylenetetrahydrofolate => 5-Methyltetrahydrofolate. 5-Methyltetrahydrofolate + NAD+ <=> 5,10-Methylenetetrahydrofolate + NADH + H+ (R07168, EC 1.5.1.54). Catalysed by methylenetetrahydrofolate reductase (NADH): metF (Q3V95_13970).
5,10-Methenyltetrahydrofolate => Folinic acid. Folinic acid <=> 5,10-Methenyltetrahydrofolate + H2O (R02300, EC 2.1.2.10). Catalysed by glycine cleavage system T protein (aminomethyltransferase): gcvT.
Folinic acid => 5,10-Methenyltetrahydrofolate. ATP + Folinic acid + H+ <=> ADP + Orthophosphate + 5,10-Methenyltetrahydrofolate (R02301, EC 6.3.3.2). Catalysed by 5-formyltetrahydrofolate cyclo-ligase: Q3V95_13965.
5,10-Methenyltetrahydrofolate => Tetrahydrofolate. 5'-Phosphoribosylglycinamide + 5,10-Methenyltetrahydrofolate + H2O <=> 5'-Phosphoribosyl-N-formylglycinamide + Tetrahydrofolate (R04326, EC 2.1.2.2). Catalysed by phosphoribosylglycinamide formyltransferase 1: purN (Q3V95_07155).
10-Formyltetrahydrofolate => Tetrahydrofolate. 10-Formyltetrahydrofolate + H2O <=> Formate + Tetrahydrofolate (R00944, EC 3.5.1.10). Catalysed by formyltetrahydrofolate deformylase: purU (Q3V95_12630).
10-Formyltetrahydrofolate => Tetrahydrofolate. L-Methionyl-tRNA + 10-Formyltetrahydrofolate <=> Tetrahydrofolate + N-Formylmethionyl-tRNA (R03940, EC 2.1.2.9). Catalysed by methionyl-tRNA formyltransferase: fmt (Q3V95_02830).
10-Formyltetrahydrofolate <=> Tetrahydrofolate. 10-Formyltetrahydrofolate + 5'-Phosphoribosylglycinamide <=> Tetrahydrofolate + 5'-Phosphoribosyl-N-formylglycinamide (R04325, EC 2.1.2.2). Catalysed by phosphoribosylglycinamide formyltransferase 1: purN.
10-Formyltetrahydrofolate <=> Tetrahydrofolate. 10-Formyltetrahydrofolate + 1-(5'-Phosphoribosyl)-5-amino-4-imidazolecarboxamide <=> Tetrahydrofolate + 1-(5'-Phosphoribosyl)-5-formamido-4-imidazolecarboxamide (R04560, EC 2.1.2.3). Catalysed by phosphoribosylaminoimidazolecarboxamide formyltransferase / IMP cyclohydrolase: purH (Q3V95_05005).
Folate => Tetrahydrofolate. Tetrahydrofolate + 2 NAD+ <=> Folate + 2 NADH + 2 H+ (R00937, EC 1.5.1.3). Catalysed by dihydrofolate reductase: Q3V95_04210; dihydrofolate reductase (trimethoprim resistance protein): dfrA14.
Folate => Tetrahydrofolate. Tetrahydrofolate + 2 NADP+ <=> Folate + 2 NADPH + 2 H+ (R00940, EC 1.5.1.3). Catalysed by dihydrofolate reductase: Q3V95_04210; dihydrofolate reductase (trimethoprim resistance protein): dfrA14.
Folate <=> Dihydrofolate. Dihydrofolate + NAD+ <=> Folate + NADH + H+ (R02235, EC 1.5.1.3). Catalysed by dihydrofolate reductase: Q3V95_04210; dihydrofolate reductase (trimethoprim resistance protein): dfrA14.
Folate <=> Dihydrofolate. Dihydrofolate + NADP+ <=> Folate + NADPH + H+ (R02236, EC 1.5.1.3). Catalysed by dihydrofolate reductase: Q3V95_04210; dihydrofolate reductase (trimethoprim resistance protein): dfrA14.

## Modules complete in this genome
Glycine cleavage system (M00621)
